Organism: Mus musculus

Inferred computationally, by protein orthology, from the curated human pathway; names of forms and residue numbers follow that pathway's proteins.

Steps, following the curated links (steps without a link are placed after those that make their inputs):

Reaction 1: SLC6A5,9 cotransport Gly, Cl-, Na+ from extracellular region to cytosol
Inputs: Na+ [extracellular region] + Cl- [extracellular region] + Gly [extracellular region]
Outputs: L-glycine [cytosol] + Cl- [cytosol] + Na+ [cytosol]
Catalysed by: SLC6A5,9 [plasma membrane], glycine:sodium symporter activity
Where:
  Gly = glycine zwitterion
  L-glycine = glycine zwitterion
  SLC6A5,9 = any of SLC6A9, SLC6A5
PMID: 16751771, 9845349, 8183239
Leads to: step 9

Reaction 2: SLC6A20 cotransports L-Pro, Na+ from the extracellular region to cytosol
Inputs: L-Pro [extracellular region] + Na+ [extracellular region]
Outputs: Na+ [cytosol] + L-Pro [cytosol]
Catalysed by: Slc6a20a [plasma membrane], amino acid transmembrane transporter activity
Where:
  L-Pro = L-proline zwitterion
PMID: 15632147

Reaction 3: PROT mediates L-proline uptake
Inputs: L-Pro [extracellular region] + Na+ [extracellular region] + Cl- [extracellular region]
Outputs: Cl- [cytosol] + Na+ [cytosol] + L-Pro [cytosol]
Catalysed by: SLC6A7 [plasma membrane], proline:sodium symporter activity
PMID: 7651355

Reaction 4: SLC6A14-mediated uptake of basic and neutral amino acids and of beta-alanine
Inputs: 2 Na+ [extracellular region] + Cl- [extracellular region] + SLC6A14 ligands [extracellular region]
Outputs: Cl- [cytosol] + 2 Na+ [cytosol] + SLC6A14 ligands [cytosol]
Catalysed by: Slc6a14 [plasma membrane], amino acid transmembrane transporter activity
Where:
  SLC6A14 ligands = any of L-Ala, L-Arg, L-His, L-Ile, L-Leu, L-Lys, L-Met, L-Val, Cys, L-Ser, b-Ala, Gly, L-Trp
  L-Ala = L-alanine zwitterion
  L-Arg = L-argininium(1+)
  L-His = L-histidine zwitterion
  L-Ile = L-isoleucine zwitterion
  L-Leu = L-leucine zwitterion
  L-Lys = L-lysinium(1+)
  L-Met = L-methionine zwitterion
  L-Val = L-valine zwitterion
  Cys = L-cysteine zwitterion
  L-Ser = L-serine zwitterion
  b-Ala = beta-alanine zwitterion
  L-Trp = L-tryptophan zwitterion
PMID: 10446133, 18599538
Follows, from another pathway: SLC1A4-mediated exchange of extracellular alanine for cytosolic serine, threonine, or cysteine
Leads to: step 9

Reaction 5: Vesicular glutamate transport
Inputs: H+ [synaptic vesicle] + L-Glu [cytosol]
Outputs: H+ [cytosol] + L-Glu [synaptic vesicle]
Catalysed by: VGLUTs [synaptic vesicle membrane], L-glutamate transmembrane transporter activity
Where:
  L-Glu = L-glutamate(1-)
  VGLUTs = any of Slc17a7, Slc17a6, Slc17a8(1-589)
PMID: 11698620, 8632143, 12151341

Reaction 6: SLC25A18,22 import L-Glu, H+
Inputs: H+ [cytosol] + L-Glu [cytosol]
Outputs: H+ [mitochondrial matrix] + L-Glu [mitochondrial matrix]
Catalysed by: SLC25A18,A22 [mitochondrial inner membrane], amino acid:proton symporter activity
Where:
  SLC25A18,A22 = any of Slc25a18, Slc25a22
PMID: 15592994, 11897791, 34679360
Follows, from another pathway: PXLP-K259-GOT1 transaminates 2-OG and L-Asp
Leads on, in another pathway, to: GOT2 transaminates OA and L-Glu

Reaction 7: SLC6A19-mediated uptake of neutral amino acids
Inputs: Na+ [extracellular region] + ligands of SLC6A19 [extracellular region]
Outputs: ligands of SLC6A19 [cytosol] + Na+ [cytosol]
Catalysed by: Slc6a19 [plasma membrane], amino acid transmembrane transporter activity
Where:
  ligands of SLC6A19 = any of Gly, L-Ala, L-Gln, L-Ile, L-Leu, L-Met, L-Phe, L-Trp, L-Tyr, L-Val, Cys, L-Ser
  L-Gln = L-glutamine zwitterion
  L-Phe = L-phenylalanine zwitterion
  L-Tyr = L-tyrosine zwitterion
PMID: 15286788, 15286787
Leads to: step 9

Reaction 8: GAT1-3 mediate Na+/Cl- dependent GABA transport
Inputs: 2 Na+ [extracellular region] + GABA [extracellular region] + Cl- [extracellular region]
Outputs: GABA [cytosol] + Cl- [cytosol] + 2 Na+ [cytosol]
Catalysed by: SLC6A GABA transporters [plasma membrane], gamma-aminobutyric acid:sodium:chloride symporter activity
Where:
  GABA = gamma-aminobutyric acid zwitterion
  SLC6A GABA transporters = any of SLC6A1, Slc6a11, Slc6a13
PMID: 7874447, 2387399, 10973981, 17502375
Leads to: step 9
Leads on, in another pathway, to: Loading of GABA into clathrin sculpted GABA transport vesicle lumen

Reaction 9: Vesicular inhibitory amino acid transport
Inputs: H+ [synaptic vesicle] + Inhibitory amino acids [cytosol]
Outputs: H+ [cytosol] + Inhibitory amino acids [synaptic vesicle]
Catalysed by: Slc32a1 [synaptic vesicle membrane], gamma-aminobutyric acid:proton symporter activity
Where:
  Inhibitory amino acids = any of GABA, L-glycine
PMID: 12115694

Reaction 10: SLC6A15-mediated amino acid uptake
Inputs: Na+ [extracellular region] + ligands of SLC6A15 [extracellular region]
Outputs: ligands of SLC6A15 [cytosol] + Na+ [cytosol]
Catalysed by: Slc6a15 [plasma membrane], amino acid transmembrane transporter activity
Where:
  ligands of SLC6A15 = any of L-Ala, L-Asn, L-Gln, L-Ile, L-Leu, L-Met, L-Pro, L-Thr, L-Val, Cys, L-Ser, HPRO
  L-Asn = L-asparagine zwitterion
  L-Thr = L-threonine zwitterion
  HPRO = trans-4-hydroxy-L-proline zwitterion
PMID: 16226721

Reaction 11: Reuptake of serotonin from the synapse
Inputs: Na+ [extracellular region] + 5HT [extracellular region]
Outputs: 5HT [cytosol] + Na+ [cytosol]
Catalysed by: SLC6A4 [plasma membrane], monoamine transmembrane transporter activity
Where:
  5HT = serotonin(1+)
PMID: 17726476

Reaction 12: Uptake of Noradrenaline
Inputs: NAd [extracellular region]
Outputs: NAd [cytosol]
Catalysed by: SLC22A1,SLC22A2 [plasma membrane], neurotransmitter transmembrane transporter activity
Where:
  NAd = (R)-noradrenaline(1+)
  SLC22A1,SLC22A2 = any of Slc22a2, Slc22a1
PMID: 9260930
Follows, from another pathway: Release of noradrenaline at the synapse
Leads on, in another pathway, to: Catabolism of Noradrenaline

Reaction 13: Reuptake of dopamine from the synaptic cleft into neurons
Inputs: Na+ [extracellular region] + Cl- [extracellular region] + DA [extracellular region]
Outputs: Cl- [cytosol] + Na+ [cytosol] + DA [cytosol]
Catalysed by: SLC6A3 [plasma membrane], monoamine transmembrane transporter activity
Where:
  DA = dopaminium(1+)
PMID: 10889531, 8125921
Leads on, in another pathway, to: Enzymatic degradation of dopamine by COMT; Enzymatic degradation of Dopamine by monoamine oxidase

Reaction 14: NAT1 mediates norepinephrine uptake
Inputs: Na+ [extracellular region] + Cl- [extracellular region] + NAd [extracellular region]
Outputs: NAd [cytosol] + Cl- [cytosol] + Na+ [cytosol]
Catalysed by: SLC6A2 [plasma membrane], norepinephrine:sodium symporter activity
PMID: 10684912, 2008212, 8125921

Participating genes (21): Slc17a6, Slc17a7, Slc17a8, Slc22a1, Slc22a2, Slc25a18, Slc25a22, Slc32a1, Slc6a1, Slc6a11, Slc6a13, Slc6a14, Slc6a15, Slc6a19, Slc6a2, Slc6a20a, Slc6a3, Slc6a4, Slc6a5, Slc6a7, Slc6a9

Name of the pathway: SLC-mediated transport of neurotransmitters
Reactome R-MMU-442660; GO: neurotransmitter transport (GO:0006836)

Parent pathway: SLC-mediated transmembrane transport

PMID: 12719981